One subsystem of EMBL GEMs Bizionia argentinensis JUB59, a genome-scale metabolic model of Bizionia argentinensis JUB59: 3 reactions and 3 genes.
The model file names no subsystems; reactions are grouped by the subsystem or pathway that their identifiers have in BiGG, VMH, KEGG or MetaCyc, so a group may be only a fragment of its pathway.

1. ACP1 FMN, EC 3.1.3.2
   FMN + H2O -> Phosphate + Riboflavin  (cytosol)
   Genes: WP_008637293.1

2. GTP cyclohydrolase II
   GTP + 3 H2O -> Formate + 2 H+ + Diphosphate + 2 5 Diamino 6 hydroxy 4 5 phosphoribosylamino pyrimidine  (cytosol)
   Genes: WP_008634237.1

3. Diaminohydroxyphosphoribosylaminopyrimidine deaminase
   H+ + H2O + 2 5 Diamino 6 hydroxy 4 5 phosphoribosylamino pyrimidine -> 5-Amino-6-(5'-phosphoribosylamino)uracil + Ammonium  (cytosol)
   Genes: WP_008639243.1

Genes: WP_008637293.1, WP_008639243.1, WP_008634237.1

Subsystem: Riboflavin metabolism